Pyruvate metabolism in Trichococcus pasteurii DSM 2381
Subsystem of EMBL GEMs Trichococcus pasteurii DSM 2381, a genome-scale metabolic model of Trichococcus pasteurii DSM 2381. It holds 10 reactions and 13 genes.
The model file names no subsystems; reactions are grouped by the subsystem or pathway that their identifiers have in BiGG, VMH, KEGG or MetaCyc, so a group may be only a fragment of its pathway.

- Acetate + ATP <=> Acetyl phosphate + ADP in the cytosol. Acetate kinase (EC 2.7.2.15), encoded by WP_086941778.1.
- Acetyl-CoA + Phosphate <=> Acetyl phosphate + CoA in the cytosol. Phosphotransacetylase (EC 2.3.1.8), encoded by WP_086943986.1.
- Reduced glutathione + D-Lactaldehyde + NAD+ <=> H+ + (R)-S-Lactoylglutathione + NADH in the cytosol. D-Lactaldehyde NAD+ oxidoreductase (glutathione-formylating), encoded by WP_086943358.1.
- D-Lactate + NAD+ <=> H+ + NADH + Pyruvate in the cytosol. D-lactate dehydrogenase (EC 1.1.1.28), encoded by WP_086942630.1.
- CoA + Pyruvate => Acetyl-CoA + Formate in the cytosol. Pyruvate formate lyase (EC 2.3.1.54), encoded by WP_086941502.1 or WP_086943196.1 or (WP_086941501.1 and WP_086941502.1) or (WP_086941501.1 and WP_086943196.1).
- Acetaldehyde + CoA + NAD+ <=> Acetyl-CoA + H+ + NADH in the cytosol. Acetaldehyde dehydrogenase (acetylating) (EC 1.2.1.10), encoded by WP_086941627.1 or WP_086943646.1.
- Acetate + Succinyl-CoA <=> Acetyl-CoA + Succinate in the cytosol. Succinyl-CoA:acetate CoA transferase (EC 2.8.3.18), no gene assigned.
- H+ + Oxaloacetate => CO2 + Pyruvate in the cytosol. Oxaloacetate decarboxylase (EC 4.1.1.3), encoded by WP_086943821.1 or WP_086944006.1.
- Acetaldehyde + H+ + NADH => Ethanol + NAD+ in the cytosol. Alcohol dehydrogenase  reverse rxn  acetaldehyde   ethanol (EC 1.1.1.71), encoded by WP_086943646.1.
- Ethanol + NAD+ <=> Acetaldehyde + H+ + NADH in the cytosol. Alcohol dehydrogenase (ethanol) (EC 1.1.1.71), encoded by WP_086941970.1 or WP_086942909.1 or WP_086943358.1 or WP_086943646.1.